Organism: Arachis duranensis

Inferred computationally, by protein orthology, from the curated rice pathway; names of forms and residue numbers follow that pathway's proteins.

Steps:

1. a fatty acid+coenzyme A+ATP->a fatty acyl CoA+diphosphate+AMP
Inputs: a fatty acid + CoA-SH + ATP
Outputs: FACoA + PPi + AMP
Location: cytosol
Enzyme or catalyst: Homologues of Long-chain-fatty-acid--CoA ligase (LOC_OS12G07110.1), long-chain fatty acid-CoA ligase activity (EC 6.2.1.3)
Where:
  a fatty acid = fatty acid
  CoA-SH = coenzyme A(4-)
  FACoA = fatty acyl-CoA(4-)
  Homologues of Long-chain-fatty-acid--CoA ligase (LOC_OS12G07110.1) = any of Aradu.I59PP, Aradu.D7GNY, Aradu.IHM71

Participating genes (3): Aradu.D7GNY, Aradu.I59PP, Aradu.IHM71

Pathway: Acyl-CoA synthetase pathway
Plant Reactome R-ADU-1119623

Parent pathway: Fatty acid and lipid metabolism